RNA biosynthesis > RNA polymerase II-dependent transcription > transcription initiation > TFIIf basal transcription factor heterodimer > subunit alpha
Amborella trichopoda, MapMan bin assignment (PLAZA 5.0)

Identifier: 15.3.3.4.1
Parent bin: RNA biosynthesis > RNA polymerase II-dependent transcription > transcription initiation > TFIIf basal transcription factor heterodimer

Genes assigned to this bin (1):
- ATR0751G086
